# Vesicle trafficking > post-Golgi trafficking > vesicle tethering > HOPS/CORVET tethering complexes > HOPS-specific component VPS39

Organism: Vanilla planifolia
Source: MapMan bin assignment (PLAZA 5.0)

Genes assigned to this bin (2):
- HPP92_004246
- HPP92_004247

Identifier: 22.3.4.9.5
Parent bin: Vesicle trafficking > post-Golgi trafficking > vesicle tethering > HOPS/CORVET tethering complexes
